A KEGG organism pathway
Organism: Myotis davidii (David's myotis) (Eukaryotes > Animals > Mammals > Chiroptera)
Projected from a reference pathway through KEGG orthologs, so not all of it need apply to this organism.

Interactions and regulation (reference wiring, genes placed by orthology)
* KIT activates PIK3CA group (PIK3CA, PIK3CB, PIK3CD, PIK3R1, PIK3R3, PIK3R2), GRB2 and STAT3/STAT5A.
* GRB2 activates SOS2/SOS1.
* SOS2/SOS1 activates HRAS/KRAS/NRAS.
* HRAS/KRAS/NRAS activates PIK3CA group and BRAF/RAF1/ARAF.
* PIK3CA group is linked to AKT3/AKT2 via Phosphatidylinositol-3,4,5-trisphosphate.
* AKT3/AKT2 activates CHUK/IKBKB/IKBKG and MTOR by phosphorylation.
* AKT3/AKT2 inhibits BAD by phosphorylation.
* CHUK/IKBKB/IKBKG acts indirectly on NFKB1/RELA.
* MTOR activates RPS6KB2/RPS6KB1.
* MTOR inhibits EIF4EBP1.
* BRAF/RAF1/ARAF activates MAP2K1/MAP2K2 by phosphorylation.
* MAP2K1/MAP2K2 activates MAPK1/MAPK3 by phosphorylation.
* STAT3/STAT5A induces expression of PIM1 and PIM2.
* FLT3 activates PIK3CA group, GRB2 and STAT3/STAT5A.
* FLT3 inhibits SPI1.
* SPI1 has lost its interaction with CD14 and 102764315 [FCGR1A].
* NRAS activates PIK3CA group and BRAF/RAF1/ARAF.
* KRAS activates PIK3CA group and BRAF/RAF1/ARAF.
* RUNX1 has lost its interaction with CSF1R, MPO and CSF2.
* RUNX1/RUNX1T1 inhibits SPI1.
* RUNX1/RUNX1T1 induces expression of JUP.
* JUP induces expression of CCND1, MYC and PPARD.
* JUP binds TCF7 group (TCF7, TCF7L1, TCF7L2, LEF1).
* SPI1 has lost its interaction with CSF1R.
* RARA/PML induces expression of CCNA1/CCNA2, JUP, RARA/ZBTB16 and MYC.
* RARA/PML inhibits SPI1.
* RARA/PML represses expression of CEBPE.
* RARA/ZBTB16 induces expression of CCNA1/CCNA2 and JUP.
* RARA/ZBTB16 represses expression of DUSP6.

Genes
* PIK3CA (102758951): phosphatidylinositol-4,5-bisphosphate 3-kinase catalytic subunit alpha [K00922; EC 2.7.1.153]
* PIK3CB (102764343): phosphatidylinositol-4,5-bisphosphate 3-kinase catalytic subunit beta [K00922; EC 2.7.1.153]
* PIK3CD (102766356): phosphatidylinositol-4,5-bisphosphate 3-kinase catalytic subunit delta [K00922; EC 2.7.1.153]
* BAD (102771665): BCL2 associated agonist of cell death [K02158]
* NFKB1 (102770715): nuclear factor kappa B subunit 1 [K02580]
* TCF7 (102757003): transcription factor 7 (T-cell specific, HMG-box) [K02620]
* PER2 (102759182): period circadian clock 2 [K02633]
* PIK3R1 (102753036): phosphoinositide-3-kinase regulatory subunit 1 [K02649]
* PIK3R3 (102760468): phosphoinositide-3-kinase regulatory subunit 3 [K02649]
* PIK3R2 (102763670): phosphoinositide-3-kinase regulatory subunit 2 [K02649]
* HRAS (102762537): HRas proto-oncogene, GTPase [K02833]
* SOS2 (102763262): SOS Ras/Rho guanine nucleotide exchange factor 2 [K03099]
* SOS1 (102768105): SOS Ras/Rac guanine nucleotide exchange factor 1 [K03099]
* GRB2 (102754991): growth factor receptor bound protein 2 [K04364]
* BRAF (102760422): B-Raf proto-oncogene, serine/threonine kinase [K04365; EC 2.7.11.1]
* RAF1 (102772748): Raf-1 proto-oncogene, serine/threonine kinase [K04366; EC 2.7.11.1]
* MAP2K1 (102763997): mitogen-activated protein kinase kinase 1 [K04368; EC 2.7.12.2]
* MAP2K2 (102757282): mitogen-activated protein kinase kinase 2 [K04369; EC 2.7.12.2]
* MAPK1 (102769037): mitogen-activated protein kinase 1 [K04371; EC 2.7.11.24]
* MAPK3 (102775211): mitogen-activated protein kinase 3 [K04371; EC 2.7.11.24]
* MYC (102758544): v-myc avian myelocytomatosis viral oncogene homolog [K04377]
* CD14 (102773178): CD14 molecule [K04391]
* AKT3 (102772266): AKT serine/threonine kinase 3 [K04456; EC 2.7.11.1]
* AKT2 (102773065): AKT serine/threonine kinase 2 [K04456; EC 2.7.11.1]
* CHUK (102760888): conserved helix-loop-helix ubiquitous kinase [K04467; EC 2.7.11.10]
* TCF7L1 (102768915): transcription factor 7 like 1 [K04490]
* TCF7L2 (102767014): transcription factor 7 like 2 [K04491]
* LEF1 (102767379): lymphoid enhancer binding factor 1 [K04492]
* CCND1 (102759793): cyclin D1 [K04503]
* PPARD (102769682): peroxisome proliferator activated receptor delta [K04504]
* RPS6KB2 (102763828): ribosomal protein S6 kinase B2 [K04688; EC 2.7.11.1]
* RPS6KB1 (102775361): ribosomal protein S6 kinase B1 [K04688; EC 2.7.11.1]
* STAT3 (102752037): signal transducer and activator of transcription 3 [K04692]
* PIM1 (102753187): Pim-1 proto-oncogene, serine/threonine kinase [K04702; EC 2.7.11.1]
* RELA (102770704): RELA proto-oncogene, NF-kB subunit [K04735]
* CSF1R (102763897): colony stimulating factor 1 receptor [K05090; EC 2.7.10.1]
* KIT (102761085): KIT proto-oncogene receptor tyrosine kinase [K05091; EC 2.7.10.1]
* FLT3 (102760103): fms related tyrosine kinase 3 [K05092; EC 2.7.10.1]
* CSF2 (102768422): colony stimulating factor 2 [K05427]
* 102764315: high affinity immunoglobulin gamma Fc receptor I-like [K06498]
* CCNA1 (102752341): cyclin A1 [K06627]
* CCNA2 (102758841): cyclin A2 [K06627]
* MTOR (102766933): mechanistic target of rapamycin [K07203; EC 2.7.11.1]
* EIF4EBP1 (102758662): eukaryotic translation initiation factor 4E binding protein 1 [K07205]
* IKBKB (102773824): inhibitor of nuclear factor kappa B kinase subunit beta [K07209; EC 2.7.11.10]
* IKBKG (102772051): inhibitor of nuclear factor kappa B kinase subunit gamma [K07210]
* KRAS (102762284): KRAS proto-oncogene, GTPase [K07827]
* NRAS (102761492): neuroblastoma RAS viral oncogene homolog [K07828]
* RUNX1 (102768477): runt related transcription factor 1 [K08367]
* RARA (102755605): retinoic acid receptor alpha [K08527]
* PIM2 (102774757): Pim-2 proto-oncogene, serine/threonine kinase [K08806; EC 2.7.11.1]
* ARAF (102755690): A-Raf proto-oncogene, serine/threonine kinase [K08845; EC 2.7.11.1]
* SPI1 (102756793): Spi-1 proto-oncogene [K09438]
* CEBPE (102754309): CCAAT/enhancer binding protein epsilon [K10051]
* RUNX1T1 (102756572): CBFA2/RNUX1 translocation partner 1 [K10053]
* PML (102775373): promyelocytic leukemia [K10054; EC 2.3.2.-]
* ZBTB16 (102769015): zinc finger and BTB domain containing 16 [K10055]
* JUP (102761847): junction plakoglobin [K10056]
* MPO (102756726): myeloperoxidase [K10789; EC 1.11.2.2]
* STAT5A (102762493): signal transducer and activator of transcription 5A [K11223]
* DUSP6 (102757190): dual specificity phosphatase 6 [K21946; EC 3.1.3.16, 3.1.3.48]

This pathway is Acute myeloid leukemia - Myotis davidii (David's myotis).
KEGG pathway myd05221
Class: Human Diseases > Cancer: specific types

Acute myeloid leukemia (AML) is a disease that is characterized by uncontrolled proliferation of clonal neoplastic cells and accumulation in the bone marrow of blasts with an impaired differentiation program. AML accounts for approximately 80% of all adult leukemias and remains the most common cause of leukemia death. Two major types of genetic events have been described that are crucial for leukemic transformation. A proposed necessary first event is disordered cell growth and upregulation of cell survival genes. The most common of these activating events were observed in the RTK Flt3, in N-Ras and K-Ras, in Kit, and sporadically in other RTKs. Alterations in myeloid transcription factors governing hematopoietic differentiation provide second necessary event for leukemogenesis. Transcription factor fusion proteins such as AML-ETO, PML-RARalpha or PLZF-RARalpha block myeloid cell differentiation by repressing target genes. In other cases, the transcription factors themselves are mutated.
